Polyketide sugar unit biosynthesis - Ferruginibacter albus
KEGG pathway fei00523
Organism: Ferruginibacter albus (Prokaryotes > Bacteria > Bacteroidota > Ferruginibacter)
Genes are placed on KEGG's reference pathway by orthology. The organism may not use every step.
Class: Metabolism > Metabolism of terpenoids and polyketides

[dTDP-L-Rha biosynthesis, Glc-1P => dTDP-L-Rha (module M00793, complete in this genome)]
Step 1: D-Glucose 1-phosphate => dTDP-glucose. dTTP + D-Glucose 1-phosphate <=> Diphosphate + dTDP-glucose (R02328, EC 2.7.7.24). Catalysed by glucose-1-phosphate thymidylyltransferase: rfbA (K9M53_00760), K9M53_02515.
Step 2: dTDP-glucose => dTDP-4-oxo-6-deoxy-D-glucose. dTDP-glucose <=> dTDP-4-oxo-6-deoxy-D-glucose + H2O (R06513, EC 4.2.1.46). Catalysed by dTDP-glucose 4,6-dehydratase: rfbB (K9M53_00765), K9M53_02370.
Step 3: dTDP-4-oxo-6-deoxy-D-glucose <=> dTDP-4-dehydro-beta-L-rhamnose (R06514, EC 5.1.3.13). Catalysed by dTDP-4-dehydrorhamnose 3,5-epimerase: rfbC (K9M53_02385).
Step 4: dTDP-4-dehydro-beta-L-rhamnose => dTDP-L-rhamnose. dTDP-L-rhamnose + NADP+ <=> dTDP-4-dehydro-beta-L-rhamnose + NADPH + H+ (R02777, EC 1.1.1.133). Catalysed by dTDP-4-dehydrorhamnose reductase: rfbD (K9M53_02390).

[Modules complete in this genome]
dTDP-L-Rha biosynthesis, Glc-1P => dTDP-L-Rha (M00793)
